A KEGG organism pathway
Organism: Sphingosinicella sp. BN140058 (Prokaryotes > Bacteria > Alphaproteobacteria > Sphingosinicella)
The steps and any description are KEGG's general ones. This genome's genes are matched to them by orthology.
Only part of this genome's gene assignments is listed here.

## Genes
ffs (ETR14_20305): signal recognition particle 4.5S RNA [K01983]
secA (ETR14_24580): preprotein translocase subunit SecA [K03070; EC 7.4.2.8]
secB (ETR14_25430): preprotein translocase subunit SecB [K03071]
secD (ETR14_14775): preprotein translocase subunit SecD [K03072]
secE (ETR14_18455): preprotein translocase subunit SecE [K03073]
secF (ETR14_14780): preprotein translocase subunit SecF [K03074]
secG (ETR14_23135): preprotein translocase subunit SecG [K03075]
secY (ETR14_15255): preprotein translocase subunit SecY [K03076]
lepB (ETR14_09345): signal peptidase I [K03100; EC 3.4.21.89]
lepB (ETR14_20765): signal peptidase I [K03100; EC 3.4.21.89]
lspA (ETR14_04005): signal peptidase II [K03101; EC 3.4.23.36]
ETR14_20510: signal recognition particle protein [K03106; EC 3.6.5.4]
ftsY (ETR14_20470): fused signal recognition particle receptor [K03110]
tatB (ETR14_13250): sec-independent protein translocase protein TatB [K03117]
tatC (ETR14_13255): sec-independent protein translocase protein TatC [K03118]
yajC (ETR14_14770): preprotein translocase subunit YajC [K03210]
yidC (ETR14_21865): YidC/Oxa1 family membrane protein insertase [K03217]

The pathway described above: Protein export - Sphingosinicella sp. BN140058
KEGG pathway sphs03060
Class: Genetic Information Processing > Folding, sorting and degradation

The protein export is the active transport of proteins from the cytoplasm to the exterior of the cell, or to the periplasmic compartment in Gram-negative bacteria. The sec dependent pathway is the general protein export system that transports newly synthesized proteins into or across the cell membrane. The translocation channel is formed from a conserved trimeric membrane protein complex, called the Sec61/SecY complex. The twin-arginine translocation (Tat) pathway is another protein transport system that transports folded proteins in bacteria, archaea, and chloroplasts. Many Tat systems comprise three functionally different membrane proteins, TatA, TatB, and TatC, but TatA and TatE seem to have overlapping functions, with TatA having by far the more important role.
